AGORA2 Lactobacillus sanfranciscensis DSM 20451: Fatty acid oxidation
Organism: Lactobacillus sanfranciscensis DSM 20451
9 reactions and 4 genes.
Reactions are grouped by the subsystem they have in other AGORA2 strains.

1. acetyl-CoA C-acyltransferase (butanoyl-CoA) (r) (ACACT2r), EC 2.3.1.16
   Acetyl-CoA + Butanoyl-CoA <=> 3-Oxohexanoyl-CoA + CoA  (cytoplasm)
   Genes: FD36_RS06050 or FD36_RS06050

2. acetyl-CoA C-acyltransferase (hexanoyl-CoA) (r) (ACACT3r), EC 2.3.1.16
   Acetyl-CoA + Hexanoyl-CoA (n-C6:0CoA) <=> 3-Oxooctanoyl-CoA + CoA  (cytoplasm)
   Genes: FD36_RS06050

3. acetyl-CoA C-acyltransferase (octanoyl-CoA) (r) (ACACT4r), EC 2.3.1.16
   Acetyl-CoA + Octanoyl-CoA (n-C8:0CoA) <=> 3-Oxodecanoyl-CoA + CoA  (cytoplasm)
   Genes: FD36_RS06050

4. acetyl-CoA C-acyltransferase (decanoyl-CoA) (r) (ACACT5r), EC 2.3.1.16
   Acetyl-CoA + Decanoyl-CoA (n-C10:0CoA) <=> 3-Oxododecanoyl-CoA + CoA  (cytoplasm)
   Genes: FD36_RS06050

5. acetyl-CoA C-acyltransferase (dodecanoyl-CoA) (r) (ACACT6r), EC 2.3.1.16
   Acetyl-CoA + Dodecanoyl-CoA (n-C12:0CoA) <=> 3-Oxotetradecanoyl-CoA + CoA  (cytoplasm)
   Genes: FD36_RS06050

6. acetyl-CoA C-acyltransferase (tetradecanoyl-CoA) (r) (ACACT7r), EC 2.3.1.16
   Acetyl-CoA + Tetradecanoyl-CoA (n-C14:0CoA) <=> 3-oxopalmitoyl-CoA(4-) + CoA  (cytoplasm)
   Genes: FD36_RS06050

7. Acetyl-CoA carbolylase (ACCOAC2)
   Acetyl-CoA + ATP + CO2 + H2O => ADP + 2 H+ + Malonyl-CoA + phosphate  (cytoplasm)

8. Malonyl Coenzyme A-Acp Transacylase (MCOATA), EC 2.3.1.85
   acyl carrier protein + Malonyl-CoA <=> CoA + Malonyl-[acyl-carrier protein]  (cytoplasm)
   Genes: FD36_RS05000

9. Acetyl Coenzyme A Acp Transacylase (ACOATA), EC 2.3.1.38
   acyl carrier protein + Acetyl-CoA <=> Acetyl-ACP + CoA  (cytoplasm)
   Genes: FD36_RS05010 and FD36_RS04990